Heme O biosynthesis in Vreelandella populi

Class: Porphyrin-containing compound metabolism. Proteins placed by automatic annotation (unreviewed entries).

Sub-pathway: heme O from protoheme
Step 1 of 1: heme o synthase (EC 2.5.1.141). Genes: cyoE (ELY37_10085, A0A3S0YYZ3)
  heme b + (2E,6E)-farnesyl diphosphate + H2O = Fe(II)-heme o + diphosphate [RHEA:28070]
